Organism: Malus domestica
Source: MapMan bin assignment (PLAZA 5.0)

Genes assigned to this bin (1):
- MD15G1387000

MapMan bin: RNA processing > mRNA silencing > miRNA pathway > DCL1-HYL1 miRNA biogenesis complex > component HYL1
Identifier: 16.9.2.1.2
Parent bin: RNA processing > mRNA silencing > miRNA pathway > DCL1-HYL1 miRNA biogenesis complex
